abscisic acid biosynthesis

Organism: Zea mays Oh43
Source: MaizeGDB_E2P2_Oh43 E2P2 pathway table (computationally predicted pathway/genome database)

Identifier: PWY-695
Synonyms: ABA synthesis
Pathway class: Abscisic Acid Biosynthesis
Linked pathways: 2-cis-abscisate -> abscisic acid degradation to phaseic acid -> abscisic acid degradation by glucosylation
Expected taxonomic range: Embryophyta
Evidence in the reference record: experimental
References: PMID 15862093, 12692318

Summary (from the reference record of this pathway):
Abscisic acid was initially thought to induce abscission of leaves. Now, however, abscission is known to be regulated by ethylene. Accumulation of ABA during seed development has been associated with maturation of the seed, development of desiccation tolerance and suppression of vivipary. Rapid increases of ABA has also been linked to water stress-induced closure of stomata. (Buchanan et al, Biochemistry and Molecular Biology of Plants).

Reaction steps:
1. violaxanthin => trans-neoxanthin (EC 5.3.99.9; RXN1F-155)
   no enzyme is linked to this step in the database
2. trans-neoxanthin => 9'-cis-neoxanthin (EC 5.2.1; RXN-8074)
   no enzyme is linked to this step in the database
3. 9'-cis-neoxanthin + dioxygen => 2-cis,4-trans-xanthoxin + (3S,5R,6R)-3,5-dihydroxy-6,7-didehydro-5,6-dihydro-12'-apo-β-caroten-12'-al (EC 1.13.11.51; RXN-698)
   enzyme: 9-cis-epoxycarotenoid dioxygenase, encoded by Zm00039ab001660, Zm00039ab032730, Zm00039ab050860, Zm00039ab098200, Zm00039ab118360, Zm00039ab136260, Zm00039ab141760, Zm00039ab192430, Zm00039ab223470, Zm00039ab257300, Zm00039ab272090, Zm00039ab272100, Zm00039ab292240, Zm00039ab306140, Zm00039ab314040, Zm00039ab316050, Zm00039ab324990, Zm00039ab348910, Zm00039ab383770, Zm00039ab402360, Zm00039ab417670, Zm00039ab417720
4. 2-cis,4-trans-xanthoxin + NAD+ => (+)-cis-abscisic aldehyde + NADH + H+ (EC 1.1.1.288; 1.1.1.288-RXN)
   enzyme: xanthoxin dehydrogenase, encoded by Zm00039ab014380, Zm00039ab172540, Zm00039ab216900, Zm00039ab404530
5. (+)-cis-abscisic aldehyde + H2O + dioxygen => H+ + 2-cis-abscisate + hydrogen peroxide (EC 1.2.3.14; 1.2.3.14-RXN)
   no enzyme is linked to this step in the database

Genes (26): Zm00039ab001660, Zm00039ab032730, Zm00039ab050860, Zm00039ab098200, Zm00039ab118360, Zm00039ab136260, Zm00039ab141760, Zm00039ab192430, Zm00039ab223470, Zm00039ab257300, Zm00039ab272090, Zm00039ab272100, Zm00039ab292240, Zm00039ab306140, Zm00039ab314040, Zm00039ab316050, Zm00039ab324990, Zm00039ab348910, Zm00039ab383770, Zm00039ab402360, Zm00039ab417670, Zm00039ab417720, Zm00039ab014380, Zm00039ab172540, Zm00039ab216900, Zm00039ab404530
